# Pantothenate and CoA biosynthesis - Kocuria sp. KD4
KEGG pathway kod00770
Organism: Kocuria sp. KD4 (Prokaryotes > Bacteria > Actinomycetota > Kocuria)
Genes are placed on KEGG's reference pathway by orthology. The organism may not use every step.
Class: Metabolism > Metabolism of cofactors and vitamins

Coenzyme A biosynthesis, pantothenate => CoA (module M00120, complete in this genome)
1) Pantothenate => D-4'-Phosphopantothenate. ATP + Pantothenate <=> ADP + D-4'-Phosphopantothenate (R03018, EC 2.7.1.33). Catalysed by type I pantothenate kinase: HBK84_03540.
2) D-4'-Phosphopantothenate => (R)-4'-Phosphopantothenoyl-L-cysteine. CTP + D-4'-Phosphopantothenate + L-Cysteine <=> CMP + Diphosphate + (R)-4'-Phosphopantothenoyl-L-cysteine (R04231, EC 6.3.2.5). Catalysed by phosphopantothenoylcysteine decarboxylase / phosphopantothenate---cysteine ligase: coaBC (HBK84_06975).
3) (R)-4'-Phosphopantothenoyl-L-cysteine => Pantetheine 4'-phosphate. (R)-4'-Phosphopantothenoyl-L-cysteine <=> Pantetheine 4'-phosphate + CO2 (R03269, EC 4.1.1.36). Catalysed by phosphopantothenoylcysteine decarboxylase / phosphopantothenate---cysteine ligase: coaBC.
4) Pantetheine 4'-phosphate <=> Dephospho-CoA. ATP + Pantetheine 4'-phosphate <=> Diphosphate + Dephospho-CoA (R03035, EC 2.7.7.3). Catalysed by pantetheine-phosphate adenylyltransferase: coaD (HBK84_05405).
5) Dephospho-CoA => CoA. ATP + Dephospho-CoA <=> ADP + CoA (R00130, EC 2.7.1.24). Catalysed by dephospho-CoA kinase: HBK84_06285.

Pantothenate biosynthesis, valine/L-aspartate => pantothenate (module M00119, partly present)
1) L-Valine <=> 3-Methyl-2-oxobutanoic acid. L-Valine + 2-Oxoglutarate <=> 3-Methyl-2-oxobutanoic acid + L-Glutamate (R01214, EC 2.6.1.42). Catalysed by branched-chain amino acid aminotransferase: HBK84_05300.
2) 3-Methyl-2-oxobutanoic acid => 2-Dehydropantoate. 5,10-Methylenetetrahydrofolate + 3-Methyl-2-oxobutanoic acid + H2O <=> Tetrahydrofolate + 2-Dehydropantoate (R01226, EC 2.1.2.11). Catalysed by 3-methyl-2-oxobutanoate hydroxymethyltransferase: panB (HBK84_05635).
3) 2-Dehydropantoate <=> (R)-Pantoate. Reaction R02472. No gene is listed for this step.
4) New starting compound: L-Aspartate => beta-Alanine. L-Aspartate <=> beta-Alanine + CO2 (R00489, EC 4.1.1.11). Catalysed by aspartate 1-decarboxylase: HBK84_02025.
5) (R)-Pantoate + beta-Alanine => Pantothenate. ATP + (R)-Pantoate + beta-Alanine <=> AMP + Diphosphate + Pantothenate (R02473, EC 6.3.2.1). Catalysed by pantoate--beta-alanine ligase: HBK84_10265.

Further reactions
* CoA + Apo-[acyl-carrier protein] => Acyl-carrier protein + Adenosine 3',5'-bisphosphate. CoA + Apo-[acyl-carrier protein] <=> Adenosine 3',5'-bisphosphate + Acyl-carrier protein (R01625, EC 2.7.8.7, 2.7.8.-). Catalysed by holo-[acyl-carrier protein] synthase: HBK84_03550, HBK84_11030; 4'-phosphopantetheinyl transferase: HBK84_06005.
* Pyruvate => (S)-2-Acetolactate. (S)-2-Acetolactate + CO2 <=> 2 Pyruvate (R00226, EC 2.2.1.6). Catalysed by acetolactate synthase I/II/III large subunit: HBK84_00115, HBK84_05275; acetolactate synthase I/III small subunit: ilvN (HBK84_05280).
* (S)-2-Acetolactate => (R)-2,3-Dihydroxy-3-methylbutanoate. (R)-2,3-Dihydroxy-3-methylbutanoate + NADP+ <=> (S)-2-Acetolactate + NADPH + H+ (R04439, EC 1.1.1.86). Catalysed by ketol-acid reductoisomerase: ilvC (HBK84_05285).
* (R)-2,3-Dihydroxy-3-methylbutanoate => 3-Methyl-2-oxobutanoic acid. (R)-2,3-Dihydroxy-3-methylbutanoate <=> 3-Methyl-2-oxobutanoic acid + H2O (R04441, EC 4.2.1.9). Catalysed by dihydroxy-acid dehydratase: ilvD (HBK84_01365).
* Pantetheine => Pantetheine 4'-phosphate. ATP + Pantetheine <=> ADP + Pantetheine 4'-phosphate (R02971, EC 2.7.1.33). Catalysed by type I pantothenate kinase: HBK84_03540.
* N-((R)-Pantothenoyl)-L-cysteine => (R)-4'-Phosphopantothenoyl-L-cysteine. ATP + N-((R)-Pantothenoyl)-L-cysteine <=> ADP + (R)-4'-Phosphopantothenoyl-L-cysteine (R04391, EC 2.7.1.33). Catalysed by type I pantothenate kinase: HBK84_03540.

Modules complete in this genome
* Valine/isoleucine biosynthesis, pyruvate => valine / 2-oxobutanoate => isoleucine (M00019)
* Coenzyme A biosynthesis, pantothenate => CoA (M00120)
